One subsystem of EMBL GEMs Joostella marina DSM 19592, a genome-scale metabolic model of Joostella marina DSM 19592: 14 reactions and 14 genes.
The model file names no subsystems; reactions are grouped by the subsystem or pathway that their identifiers have in BiGG, VMH, KEGG or MetaCyc, so a group may be only a fragment of its pathway.

reaction | equation | compartment | EC | gene rule | PMID
Phosphoribosylpyrophosphate synthetase | ATP + Alpha-D-Ribose 5-phosphate <=> AMP + H+ + 5-Phospho-alpha-D-ribose 1-diphosphate | cytosol | 2.7.6.1 | WP_008610912.1 or WP_008616396.1 | -
ATP phosphoribosyltransferase | ATP + 5-Phospho-alpha-D-ribose 1-diphosphate => Diphosphate + 1-(5-Phosphoribosyl)-ATP | cytosol | 2.4.2.17 | WP_008614408.1 | -
Phosphoribosyl-ATP pyrophosphatase | H2O + 1-(5-Phosphoribosyl)-ATP => H+ + Diphosphate + 1-(5-Phosphoribosyl)-AMP | cytosol | 3.6.1.31 | WP_008614409.1 or WP_008614416.1 | -
Phosphoribosyl-AMP cyclohydrolase | H2O + 1-(5-Phosphoribosyl)-AMP => 1-(5-Phosphoribosyl)-5-[(5-phosphoribosylamino)methylideneamino]imidazole-4-carboxamide | cytosol | 3.5.4.19 | WP_008614409.1 or WP_008614416.1 | -
1-(5-phosphoribosyl)-5-[(5-phosphoribosylamino)methylideneamino)imidazole-4-carboxamide isomerase | 1-(5-Phosphoribosyl)-5-[(5-phosphoribosylamino)methylideneamino]imidazole-4-carboxamide <=> 5-[(5-phospho-1-deoxyribulos-1-ylamino)methylideneamino]-1-(5-phosphoribosyl)imidazole-4-carboxamide | cytosol | 5.3.1.16 | WP_008614413.1 | -
Imidazole-glycerol-3-phosphate synthase | L-Glutamine + 5-[(5-phospho-1-deoxyribulos-1-ylamino)methylideneamino]-1-(5-phosphoribosyl)imidazole-4-carboxamide => 5-Amino-1-(5-Phospho-D-ribosyl)imidazole-4-carboxamide + D-erythro-1-(Imidazol-4-yl)glycerol 3-phosphate + L-Glutamate + H+ | cytosol | 4.1.3.- | WP_008614415.1 | -
Imidazoleglycerol-phosphate dehydratase | D-erythro-1-(Imidazol-4-yl)glycerol 3-phosphate => H2O + 3-(Imidazol-4-yl)-2-oxopropyl phosphate | cytosol | 4.2.1.19 | WP_008614411.1 | -
Histidinol-phosphate transaminase | L-Glutamate + 3-(Imidazol-4-yl)-2-oxopropyl phosphate => 2-Oxoglutarate + L-Histidinol phosphate | cytosol | 2.6.1.9 | WP_008611146.1 or WP_008614410.1 | -
Histidinol-phosphatase | H2O + L-Histidinol phosphate => L-Histidinol + Phosphate | cytosol | 3.1.3.15 | WP_008614411.1 | -
Histidinol dehydrogenase | H2O + L-Histidinol + 2 NAD+ => 3 H+ + L-Histidine + 2 NADH | cytosol | 1.1.1.23 | WP_008614409.1 | -
Histidase r | L-Histidine => Ammonium + Urocanate | cytosol | 4.3.1.3 | WP_008616130.1 | -
Urocanase | H2O + Urocanate => 4-Imidazolone-5-propanoate | cytosol | 4.2.1.49 | WP_008613664.1 | -
Imidazolonepropionase | H2O + 4-Imidazolone-5-propanoate => H+ + N-Formimidoyl-L-glutamate | cytosol | 3.5.2.7 | WP_008614641.1 | -
Formimidoylglutamase | H+ + H2O + N-Formimidoyl-L-glutamate => L-Glutamate + Formamide | cytosol | 3.5.3.8 | WP_008615051.1 | -

Subsystem: Histidine metabolism